Regulon: Aqcoe5G138300 targets
Species: Aquilegia coerulea
Database: PlantRegMap
Method: promoter scan with the factor's binding motif, no further support

Genes with the motif in their promoter (406):
Aqcoe4G154100, Aqcoe5G333000, Aqcoe2G287200, Aqcoe1G404800, Aqcoe5G012800, Aqcoe1G234200, Aqcoe1G034500, Aqcoe3G427100, Aqcoe4G126500, Aqcoe5G387100, Aqcoe5G175500, Aqcoe1G030500, Aqcoe3G292800, Aqcoe1G150900, Aqcoe1G129800, Aqcoe4G040200, Aqcoe3G022600, Aqcoe3G061300, Aqcoe7G231300, Aqcoe6G151100, Aqcoe2G206700, Aqcoe3G251700, Aqcoe6G100000, Aqcoe5G367500, Aqcoe3G110700,
Aqcoe6G083300, Aqcoe5G391200, Aqcoe4G266500, Aqcoe2G036500, Aqcoe7G010000, Aqcoe7G251500, Aqcoe7G277000, Aqcoe7G255000, Aqcoe6G265800, Aqcoe2G390800, Aqcoe1G173400, Aqcoe4G146500, Aqcoe7G016100, Aqcoe5G255400, Aqcoe1G318100, Aqcoe1G142000, Aqcoe3G406200, Aqcoe6G098500, Aqcoe5G304100, Aqcoe5G079100, Aqcoe2G042000, Aqcoe5G151600, Aqcoe4G139200, Aqcoe3G052100, Aqcoe3G201100,
Aqcoe2G287800, Aqcoe1919s0002, Aqcoe3G322000, Aqcoe3G403300, Aqcoe2G288400, Aqcoe4G166200, Aqcoe5G079500, Aqcoe1G054400, Aqcoe5G319700, Aqcoe5G092200, Aqcoe3G356100, Aqcoe3G248200, Aqcoe1G480200, Aqcoe7G059400, Aqcoe1G076300, Aqcoe7G319100, Aqcoe7G046700, Aqcoe7G346100, Aqcoe2G137600, Aqcoe3G090000, Aqcoe6G019800, Aqcoe7G059300, Aqcoe5G175300, Aqcoe5G187100, Aqcoe6G292400,
Aqcoe3G184600, Aqcoe1G034100, Aqcoe6G041900, Aqcoe5G356300, Aqcoe6G132600, Aqcoe1G036100, Aqcoe2G086700, Aqcoe5G403700, Aqcoe4G035400, Aqcoe1G243200, Aqcoe1G168600, Aqcoe4G074600, Aqcoe3G062900, Aqcoe4G039600, Aqcoe1G105300, Aqcoe1G096300, Aqcoe5G113100, Aqcoe2G276600, Aqcoe3G292300, Aqcoe7G085900, Aqcoe6G216700, Aqcoe6G312300, Aqcoe3G188000, Aqcoe2G080700, Aqcoe4G130000,
Aqcoe3G322100, Aqcoe5G334400, Aqcoe3G162100, Aqcoe5G286900, Aqcoe7G104800, Aqcoe3G119800, Aqcoe6G106800, Aqcoe1G013100, Aqcoe3G145000, Aqcoe4G246800, Aqcoe6G148800, Aqcoe4G134200, Aqcoe2G337200, Aqcoe3G161700, Aqcoe4G275900, Aqcoe4G022800, Aqcoe6G041800, Aqcoe7G070300, Aqcoe5G068900, Aqcoe3G330200, Aqcoe5G460200, Aqcoe2G085200, Aqcoe2G055100, Aqcoe6G234700, Aqcoe2G376600,
Aqcoe7G109000, Aqcoe4G052300, Aqcoe5G411300, Aqcoe7G104900, Aqcoe6G229100, Aqcoe1G432500, Aqcoe3G250800, Aqcoe6G124000, Aqcoe6G306900, Aqcoe3G398100, Aqcoe3G040000, Aqcoe1G305800, Aqcoe3G357000, Aqcoe6G163800, Aqcoe1G072100, Aqcoe7G301300, Aqcoe1G330100, Aqcoe3G261100, Aqcoe5G244900, Aqcoe4G097700, Aqcoe3G044000, Aqcoe6G012500, Aqcoe2G197500, Aqcoe6G022500, Aqcoe3G214200,
Aqcoe4G203700, Aqcoe5G155900, Aqcoe7G006000, Aqcoe6G091000, Aqcoe6G254600, Aqcoe3G278500, Aqcoe1G082900, Aqcoe2G036600, Aqcoe3G332600, Aqcoe2G025800, Aqcoe4G105300, Aqcoe1G485900, Aqcoe4G096200, Aqcoe3G351400, Aqcoe3G398500, Aqcoe1G391100, Aqcoe5G163100, Aqcoe7G270800, Aqcoe5G209300, Aqcoe7G428000, Aqcoe6G074400, Aqcoe2G106200, Aqcoe2G046600, Aqcoe6G293300, Aqcoe4G183900,
Aqcoe2G375300, Aqcoe2G387700, Aqcoe5G250400, Aqcoe3G339900, Aqcoe2G322200, Aqcoe5G450600, Aqcoe5G248200, Aqcoe1G167000, Aqcoe7G081000, Aqcoe6G160800, Aqcoe5G049800, Aqcoe4G066700, Aqcoe3G217400, Aqcoe3G205600, Aqcoe5G208300, Aqcoe3G410200, Aqcoe7G202800, Aqcoe1G248400, Aqcoe3G050900, Aqcoe2G167800, Aqcoe4G082200, Aqcoe5G229600, Aqcoe3G090600, Aqcoe7G381300, Aqcoe1G034200,
Aqcoe2G024400, Aqcoe5G111100, Aqcoe7G244100, Aqcoe2G264800, Aqcoe4G135400, Aqcoe5G368200, Aqcoe2G122700, Aqcoe3G268900, Aqcoe3G181500, Aqcoe5G151700, Aqcoe5G254500, Aqcoe3G087200, Aqcoe3G098900, Aqcoe3G369100, Aqcoe3G031500, Aqcoe6G199400, Aqcoe5G442600, Aqcoe2G401900, Aqcoe5G244500, Aqcoe3G217700, Aqcoe2G033700, Aqcoe2G197400, Aqcoe6G049100, Aqcoe5G305000, Aqcoe1G157000,
Aqcoe3G133100, Aqcoe5G264800, Aqcoe7G006100, Aqcoe1G168200, Aqcoe3G340700, Aqcoe6G211600, Aqcoe1062s0001, Aqcoe7G149000, Aqcoe6G221900, Aqcoe2G278200, Aqcoe1G367400, Aqcoe1G321900, Aqcoe5G393500, Aqcoe2G340100, Aqcoe3G201000, Aqcoe1G150100, Aqcoe3G348600, Aqcoe5G062200, Aqcoe2G010100, Aqcoe7G426500, Aqcoe3G013200, Aqcoe7G094700, Aqcoe2G090100, Aqcoe5G000700, Aqcoe4G025800,
Aqcoe7G016200, Aqcoe1G219800, Aqcoe1G279300, Aqcoe7G211300, Aqcoe7G260600, Aqcoe2G113100, Aqcoe4G047600, Aqcoe6G013200, Aqcoe4G167400, Aqcoe2G287700, Aqcoe2G202800, Aqcoe5G114300, Aqcoe3G138100, Aqcoe1G432400, Aqcoe1G051700, Aqcoe7G283500, Aqcoe7G369400, Aqcoe5G091900, Aqcoe3G063000, Aqcoe4G072800, Aqcoe2G340000, Aqcoe3G019600, Aqcoe7G369300, Aqcoe3G314900, Aqcoe5G212300,
Aqcoe2G078600, Aqcoe3G431000, Aqcoe2G170100, Aqcoe7G136900, Aqcoe2G324800, Aqcoe4G211300, Aqcoe7G108900, Aqcoe2G013400, Aqcoe1G387300, Aqcoe1G292200, Aqcoe1G489100, Aqcoe1G054600, Aqcoe2G234800, Aqcoe6G275400, Aqcoe6G118100, Aqcoe1G105800, Aqcoe2G031300, Aqcoe4G156500, Aqcoe3G213800, Aqcoe3G050400, Aqcoe7G384300, Aqcoe3G356000, Aqcoe0008s0018, Aqcoe7G069000, Aqcoe2G275000,
Aqcoe5G438200, Aqcoe6G193500, Aqcoe3G241200, Aqcoe6G083900, Aqcoe0008s0008, Aqcoe6G124300, Aqcoe1G051600, Aqcoe7G383200, Aqcoe1G141800, Aqcoe1G461200, Aqcoe5G226200, Aqcoe2G189500, Aqcoe5G363300, Aqcoe3G356900, Aqcoe6G291300, Aqcoe2G086500, Aqcoe2G084800, Aqcoe5G232000, Aqcoe4G109000, Aqcoe5G390200, Aqcoe1G436500, Aqcoe2G395700, Aqcoe5G026900, Aqcoe3G287300, Aqcoe1G036200,
Aqcoe4G109300, Aqcoe1G432700, Aqcoe1G268200, Aqcoe3G185800, Aqcoe5G207400, Aqcoe5G368500, Aqcoe2G309700, Aqcoe1G459000, Aqcoe2G179900, Aqcoe7G004300, Aqcoe5G031300, Aqcoe4G108900, Aqcoe4G281100, Aqcoe1G172700, Aqcoe7G273500, Aqcoe2G350300, Aqcoe2G414900, Aqcoe7G427800, Aqcoe3G148800, Aqcoe1G022900, Aqcoe2G091000, Aqcoe3G406300, Aqcoe6G235900, Aqcoe3G330300, Aqcoe7G203200,
Aqcoe1G080400, Aqcoe2G214500, Aqcoe1G216400, Aqcoe5G109700, Aqcoe1G078000, Aqcoe6G229200, Aqcoe1G343100, Aqcoe6G137800, Aqcoe5G372900, Aqcoe7G173400, Aqcoe2G013500, Aqcoe2G049700, Aqcoe1G336500, Aqcoe2G426700, Aqcoe5G196900, Aqcoe2G118700, Aqcoe2G189600, Aqcoe3G313300, Aqcoe1G434900, Aqcoe7G391600, Aqcoe7G051000, Aqcoe1G054700, Aqcoe7G426200, Aqcoe3G101500, Aqcoe1G438300,
Aqcoe3G217900, Aqcoe7G270900, Aqcoe7G344900, Aqcoe2G213900, Aqcoe1953s0001, Aqcoe6G049200, Aqcoe5G039000, Aqcoe3G328900, Aqcoe3G314800, Aqcoe4G292000, Aqcoe4G233600, Aqcoe3G240600, Aqcoe3G190300, Aqcoe7G283800, Aqcoe7G197600, Aqcoe3G202900, Aqcoe0908s0001, Aqcoe1G288200, Aqcoe7G010500, Aqcoe4G075900, Aqcoe2G216700, Aqcoe1G482000, Aqcoe3G214300, Aqcoe2G189200, Aqcoe5G211100,
Aqcoe5G011900, Aqcoe4G160600, Aqcoe1G335900, Aqcoe2G173300, Aqcoe4G096300, Aqcoe7G370500
